Target: Hlcs
Organism: Mus musculus (translated from human by orthology)
Evidence: text mining, prediction, high-throughput screens or automatic expansion of pathway diagrams; not curated as such by hand
Identifier: Q920N2
Protein name: Biotin--protein ligase

Text-mined or predicted regulation:
1. Transcription factors without a cited paper, each regulates transcription of Hlcs: Cebpa, E2f4, Egr1, Esr1, Ets1, Fos, Foxa1, Hnf4a, Mitf, Prdm14, Sox2, Stat1, Tfap2c, Tp53, Znf263 [PAZAR, DoRothEA confidence D]; Creb1, Creb3, Creb3l1, E2f1, Elk1, Erg, Etv1, Etv4, Fli1, Gabpa, Klf6, Mbd1, Meis2, Nrf1, Rara, Satb1, Srf, Tead2, Zeb1, Zfx, Znf318, Znf639 [ReMap, DoRothEA confidence D]; Ctcf [ENCODE-proximal, PAZAR, ReMap, DoRothEA confidence B]; E2f6, Gtf2b, Max [ENCODE-proximal]; Irf9 [HOCOMOCO, ReMap, DoRothEA confidence C]